Pathway: Nucleocytoplasmic transport - Paramisgurnus dabryanus (large-scale loach)
KEGG pathway pdab03013
Organism: Paramisgurnus dabryanus (large-scale loach) (Eukaryotes > Animals > Fishes > Cypriniformes)
The steps and any description are KEGG's general ones. This genome's genes are matched to them by orthology.
Class: Genetic Information Processing > Translation

[Genes]
  135731939: elongation factor 1-alpha 2-like [K03231]
  eef1a2 (135775788): (RefSeq) elongation factor 1-alpha 2 [K03231]
  135779994: elongation factor 1-alpha [K03231]
  135780008: elongation factor 1-alpha-like [K03231]
  eef1a1l3 (135785446): (RefSeq) elongation factor 1-alpha-like [K03231]
  eef1a1a (135787000): (RefSeq) elongation factor 1-alpha 1a [K03231]
  senp2 (135717902): sentrin-specific protease 2 (axin associating molecule) [K03345; EC 3.4.22.68]
  nmd3 (135771458): 60S ribosomal export protein NMD3 [K07562]
  ran (135748299): (RefSeq) GTP-binding nuclear protein Ran [K07936]
  tprb (135749694): nucleoprotein TPR [K09291]
  tpra (135766721): nucleoprotein TPR [K09291]
  ube2ia (135737903): ubiquitin-conjugating enzyme E2 I [K10577]
  ube2ib (135740406): ubiquitin-conjugating enzyme E2 I [K10577]
  sumo3a (135717912): small ubiquitin-related modifier [K12160]
  sumo3b (135731102): small ubiquitin-related modifier [K12160]
  sumo1 (135741564): small ubiquitin-related modifier [K12160]
  sumo2b (135768913): small ubiquitin-related modifier [K12160]
  ranbp2 (135782661): E3 SUMO-protein ligase RanBP2 [K12172; EC 2.3.2.-]
  ddx39b (135783415): DEAD (Asp-Glu-Ala-Asp) box polypeptide 39B [K12812; EC 5.6.2.7]
  acin1b (135730776): apoptotic chromatin condensation inducer 1b [K12875]
  acin1a (135767348): uncharacterized protein acin1a isoform X2 [K12875]
  rbm8a (135789151): RNA-binding protein 8A [K12876]
  magoh (135729283): protein mago nashi homolog [K12877]
  thoc1 (135749353): THO complex subunit 1 [K12878]
  thoc2 (135749396): THO complex subunit 2 [K12879]
  thoc3 (135753519): THO complex subunit 3 [K12880]
  alyref (135783089): THO complex subunit 4 [K12881]
  135719241: nuclear cap-binding protein subunit 1-like [K12882]
  ncbp1 (135745622): nuclear cap-binding protein subunit 1 [K12882]
  ncbp2 (135740933): nuclear cap-binding protein subunit 2 isoform X1 [K12883]
  eif4a3 (135740738): eukaryotic initiation factor 4A-III [K13025; EC 5.6.2.7]
  pnn (135734404): pinin [K13114]
  snupn (135781133): snurportin-1 [K13151]
  srrm1 (135749080): serine/arginine repetitive matrix protein 1 isoform X1 [K13171]
  thoc5 (135768239): THO complex subunit 5 [K13174]
  thoc6 (135767792): THO complex subunit 6 [K13175]
  thoc7 (135719002): THO complex subunit 7 [K13176]
  sec13 (135741144): protein transport protein SEC13 [K14004]
  135745532: nuclear RNA export factor [K14284]
  nxf1b (135776388): nuclear RNA export factor 1 [K14284]
  nxt2 (135748432): NTF2-related export protein 2 [K14285]
  xpot (135758784): exportin-T [K14288]
  xpo5 (135732519): exportin-5 [K14289]
  xpo1b (135727240): exportin-1 [K14290]
  xpo1a (135785711): exportin-1 [K14290]
  phax (135745185): phosphorylated adapter RNA export protein [K14291]
  kpnb1 (135780005): importin subunit beta-1 [K14293]
  pym1 (135730199): partner of Y14 and mago isoform X1 [K14294]
  nup50 (135779342): nuclear pore complex protein Nup50 [K14295]
  135779756: nuclear pore complex protein Nup153-like isoform X1 [K14296]
  nup98 (135776638): nuclear pore complex protein Nup98-Nup96 [K14297]
  rae1 (135717806): mRNA export factor [K14298]
  135728097: nucleoporin SEH1 [K14299]
  seh1l (135782697): nucleoporin SEH1 [K14299]
  nup133 (135785697): nuclear pore complex protein Nup133 [K14300]
  nup107 (135749875): nuclear pore complex protein Nup107 [K14301]
  nup37 (135749776): nuclear pore complex protein Nup37 [K14302]
  nup160 (135780928): nuclear pore complex protein Nup160 [K14303]
  nup85 (135768894): nuclear pore complex protein Nup85 [K14304]
  nup43 (135750072): nuclear pore complex protein Nup43 [K14305]
  nup62l (135731205): nuclear pore complex protein Nup62 [K14306]
  nup58 (135740204): nucleoporin p58/p45 [K14307]
  nup54 (135721372): nuclear pore complex protein Nup54 [K14308]
  nup93 (135773632): nuclear pore complex protein Nup93 [K14309]
  nup205 (135773744): nuclear pore complex protein Nup205 [K14310]
  nup188 (135721479): nuclear pore complex protein Nup188 [K14311]
  nup155 (135746047): nuclear pore complex protein Nup155 [K14312]
  nup35 (135730994): nuclear pore complex protein Nup53 [K14313]
  nup210 (135735370): nuclear pore complex protein Nup210 [K14314]
  ndc1 (135766869): nucleoporin NDC1 [K14315]
  pom121 (135741870): nuclear pore complex protein Nup121 [K14316]
  nup214 (135774116): nuclear pore complex protein Nup214 [K14317]
  nup88 (135774269): nuclear pore complex protein Nup88 [K14318]
  rangap1b (135720367): Ran GTPase-activating protein 1 [K14319]
  rangap1a (135769070): Ran GTPase-activating protein 1 [K14319]
  aaas (135782669): aladin [K14320]
  nup42 (135773982): nucleoporin-like protein 2 [K14321]
  casc3 (135733943): protein CASC3 isoform X1 [K14323]
  135768543: protein CASC3-like isoform X1 [K14323]
  sap18 (135731026): histone deacetylase complex subunit SAP18 [K14324]
  135734251: RNA-binding protein with serine-rich domain 1 [K14325]
  upf1 (135744232): regulator of nonsense transcripts 1 isoform X2 [K14326; EC 5.6.2.5, 5.6.2.3]
  upf2 (135758714): regulator of nonsense transcripts 2 [K14327]
  upf3a (135733402): regulator of nonsense transcripts 3A isoform X1 [K14328]
  upf3b (135757042): regulator of nonsense transcripts 3B [K14328]
  kpna6 (135784445): importin subunit alpha-6/7 [K15042]
  kpna5 (135788886): importin subunit alpha-6/7 [K15042]
  kpna2 (135734001): importin subunit alpha-1/8 [K15043]
  kpna7 (135779805): importin subunit alpha-1/8 [K15043]
  tnpo3 (135779138): transportin-3 [K15436]
  cse1l (135719188): exportin-2 (importin alpha re-exporter) [K18423]
  xpo7 (135779690): exportin-7 [K18460]
  ddx19b (135719155): ATP-dependent RNA helicase DDX19B [K18655; EC 5.6.2.7]
  ddx19a (135776025): ATP-dependent RNA helicase DDX19A isoform X1 [K18655; EC 5.6.2.7]
  gle1 (135730390): mRNA export factor GLE1 [K18723]
  tnpo2a (135768643): transportin-2 [K18727]
  tnpo2b (135785669): transportin-2 [K18727]
  tnpo1 (135748813): transportin-1 [K18752]
  ipo4 (135785468): importin-4 [K20221]
  ipo5 (135735661): importin-5 [K20222]
  ipo7 (135743741): importin-7 [K20223]
  ipo9 (135718923): importin-9 [K20224]
  tmem33 (135759600): transmembrane protein 33 [K20724]
  kpna4 (135771454): importin subunit alpha-3 isoform X1 [K23583]
  kpna1 (135740105): importin subunit alpha-5 [K23940]
  135727318: protein ELYS-like [K25129]
  ahctf1 (135734653): protein ELYS [K25129]
  ipo11 (135729544): importin-11 [K25201]
  xpo4 (135731020): exportin-4 [K25203]
  xpo6 (135768756): exportin-6 [K25204]
